A KEGG organism pathway
Organism: Microcebus murinus (gray mouse lemur) (Eukaryotes > Animals > Mammals > Primates)
Projected from a reference pathway through KEGG orthologs, so not all of it need apply to this organism.

Interactions and regulation (reference wiring, genes placed by orthology)
PDGFRA activates PIK3CB group (PIK3CB, PIK3CA, PIK3CD, PIK3R1, PIK3R2, PIK3R3) and GRB2.
GRB2 activates SOS2/SOS1.
SOS2/SOS1 activates HRAS/KRAS/NRAS.
HRAS/KRAS/NRAS activates RAF1.
RAF1 activates MAP2K1/MAP2K2 by phosphorylation.
MAP2K1/MAP2K2 activates MAPK6/MAPK1/MAPK3 by phosphorylation.
MAPK6/MAPK1/MAPK3 activates ELK1 and SP1.
PIK3CB group activates Phosphatidylinositol-3,4,5-trisphosphate.
Phosphatidylinositol-3,4,5-trisphosphate activates AKT1/AKT2/AKT3.
AKT1/AKT2/AKT3 activates IKBKG group (IKBKG, CHUK, IKBKB, 105867131 [IKBKA]) by phosphorylation.
AKT1/AKT2/AKT3 inhibits the complex of TSC2 + TSC1.
The complex of TSC2 + TSC1 inhibits RHEB.
RHEB activates MTOR.
MTOR inhibits EIF4EBP1 by phosphorylation.
MTOR activates RPS6KB2/RPS6KB1 by phosphorylation.
IKBKG group indirectly activates NFKB1/RELA.
EGFR activates GRB2.
EGFR indirectly activates PIK3CB group.
TNF activates TNFRSF1A.
TNFRSF1A activates the complex of RIPK1 + TRADD + TRAF5 + TRAF2.
The complex of RIPK1 + TRADD + TRAF5 + TRAF2 activates IKBKG group.
IKBKG group phosphorylates NFKBIA.
NFKBIA dissociates from NFKB1/RELA.
NFKB1/RELA induces expression of 105859340 [CCL2], CCL5, CXCL8 and IL6.
The complex of ITGAV + ITGB3 activates SRC.
SRC activates RAC1/RAC2/RAC3.
RAC1/RAC2/RAC3 inhibits RHOA/105881031 [RHOA].
CGAS/105858834 [CGAS] activates Cyclic GMP-AMP.
Cyclic GMP-AMP activates STING1.
STING1 activates TBK1.
TBK1 activates IRF3 by phosphorylation.
IRF3 induces expression of 105874211 [IFNA] group (105874211 [IFNA], 105874212 [IFNA], 105874214 [IFNA], 105874217 [IFNA]) and IFNB1.
IL1B activates IL1R1.
IL1R1 indirectly activates IKBKG group.
GNB1 group (GNB1, GNB2, GNB3, GNB4, GNB5, GNG2, GNG3, GNG4, GNG5, GNG7, GNG8, GNG10, GNG14, GNG12, GNG13, GNGT1, GNGT2) activates PIK3CB group.
AKT1/AKT2/AKT3 activates IKBKG group by phosphorylation.
GNAQ/GNA11 activates PLCB1 group (PLCB1, PLCB3, PLCB2, PLCB4).
PLCB1 group activates D-myo-Inositol 1,4,5-trisphosphate and Diacylglycerol.
D-myo-Inositol 1,4,5-trisphosphate activates ITPR1/ITPR2/ITPR3.
Calcium cation activates CALM2 group (CALM2, CALM1, CALM3, CALML6, CALML4, 105870055 [CALM], 105858210 [CALM]).
CALM2 group binds PPP3CB group (PPP3CB, PPP3CA, PPP3CC, PPP3R1, PPP3R2).
PPP3CB group activates NFATC1 group (NFATC1, NFATC2, NFATC3, NFATC4) by dephosphorylation.
NFATC1 group induces expression of CXCL8 and PTGS2.
PTGS2 indirectly activates Prostaglandin E2.
Prostaglandin E2 activates PTGER1 group (PTGER1, PTGER2, PTGER3, PTGER4).
PTGER1 group activates GNAS/105874520 [GNAS], GNAI2 group (GNAI2, GNAI3, GNAI1, GNAO1) and GNB1 group.
PIK3CB group indirectly activates AKT1/AKT2/AKT3.
AKT1/AKT2/AKT3 inhibits GSK3B.
GSK3B inhibits CTNNB1.
CTNNB1 induces expression of CCND1 and MYC.
GNAI2 group inhibits ADCY1 group (ADCY1, ADCY2, ADCY3, ADCY4, ADCY5, ADCY6, ADCY7, ADCY8, ADCY9).
ADCY1 group indirectly activates PRKACA/PRKACB.
PRKACA/PRKACB indirectly activates CTNNB1.
GNAS/105874520 [GNAS] activates ADCY1 group.
GNA12/GNA13 activates ARHGEF1 group (ARHGEF1, ARHGEF11, ARHGEF12, AKAP13).
ARHGEF1 group activates RHOA/105881031 [RHOA].
RHOA/105881031 [RHOA] activates ROCK1/ROCK2.
ROCK1/ROCK2 activates CTNNB1.
IL6 activates IL6R.
IL6R activates JAK1.
JAK1 activates STAT3.
STAT3 induces expression of CCND1, PTGS2 and VEGFA.
GNB1 group activates PLCB1 group.
GNB1 group indirectly activates RHOA/105881031 [RHOA].
RHOA/105881031 [RHOA] indirectly activates MAP2K6.
MAP2K6 activates MAPK13 group (MAPK13, MAPK14, MAPK11, MAPK12).
MAPK13 group indirectly activates CREB1 group (CREB1, ATF2, ATF4, CREB3L3, CREB3, CREB3L1, CREB3L4, CREB3L2, CREB5, ATF6B).
CXCL12 activates CXCR4.
CXCR4 activates GNB1 group.
PRKACA/PRKACB activates CREB1 group.
Calcium cation activates PRKCA/PRKCB/PRKCG.
PRKCA/PRKCB/PRKCG indirectly activates PTK2B.
PTK2B activates the complex of PTK2 + CRKL/CRK + BCAR1 + PXN.
IL10RA/IL10RB activates JAK1.
The complex of TAP1/TAP2 + TAPBP binds the complex of PDIA3 + CALR/105877546 [CALR].
The complex of PDIA3 + CALR/105877546 [CALR] binds 105855949 [MHC1] group (105855949 [MHC1], 105855951 [MHC1], 105870762 [MHC1], 105870764 [MHC1], 105870765 [MHC1], 105870766 [MHC1], 105870767 [MHC1], 105858107 [MHC1]).
105855949 [MHC1] group binds B2M.
105874194 [CDKN2A] inhibits MDM2.
MDM2 inhibits TP53.
TP53 induces expression of CDKN1A.
CDKN1A inhibits the complex of CDK4/CDK6 + CCND1.
The complex of CDK4/CDK6 + CCND1 phosphorylates RB1.
RB1 dissociates from E2F1/E2F2/E2F3.
CCL5 activates CCR1/CCR3.
105874194 [CDKN2A] inhibits the complex of CDK4/CDK6 + CCND1.
TNFRSF1A binds TRADD.
TRADD activates FADD.
FADD activates CASP8.
CASP8 activates BID and CASP3/105880624 [CASP3].
BID activates BAX and BAK1.
BAK1 activates CYCS/105883029 [CYC]/105876468 [CYC].
CYCS/105883029 [CYC]/105876468 [CYC] activates CASP9.
CASP9 activates CASP3/105880624 [CASP3].
BAX activates CYCS/105883029 [CYC]/105876468 [CYC].
FASLG activates FAS.
FAS activates FADD.

Genes
PDGFRA (105867837): LOW QUALITY PROTEIN: platelet-derived growth factor receptor alpha [K04363; EC 2.7.10.1]
PIK3CB (105862660): phosphatidylinositol 4,5-bisphosphate 3-kinase catalytic subunit beta isoform isoform X1 [K00922; EC 2.7.1.153]
PIK3CA (105855821): phosphatidylinositol 4,5-bisphosphate 3-kinase catalytic subunit alpha isoform isoform X1 [K00922; EC 2.7.1.153]
PIK3CD (105886063): phosphatidylinositol 4,5-bisphosphate 3-kinase catalytic subunit delta isoform isoform X1 [K00922; EC 2.7.1.153]
PIK3R1 (105881219): phosphatidylinositol 3-kinase regulatory subunit alpha isoform X1 [K02649]
PIK3R2 (105855026): phosphatidylinositol 3-kinase regulatory subunit beta [K02649]
PIK3R3 (105877483): phosphatidylinositol 3-kinase regulatory subunit gamma isoform X1 [K02649]
AKT1 (105861093): RAC-alpha serine/threonine-protein kinase isoform X1 [K04456; EC 2.7.11.1]
AKT2 (105876768): RAC-beta serine/threonine-protein kinase isoform X1 [K04456; EC 2.7.11.1]
AKT3 (105863738): RAC-gamma serine/threonine-protein kinase isoform X1 [K04456; EC 2.7.11.1]
TSC1 (105859868): hamartin isoform X1 [K07206]
TSC2 (105859584): tuberin isoform X1 [K07207]
RHEB (105883192): GTP-binding protein Rheb isoform X1 [K07208]
MTOR (105886039): serine/threonine-protein kinase mTOR isoform X1 [K07203; EC 2.7.11.1]
EIF4EBP1 (105870389): eukaryotic translation initiation factor 4E-binding protein 1 [K07205]
RPS6KB2 (105867475): ribosomal protein S6 kinase beta-2 [K04688; EC 2.7.11.1]
RPS6KB1 (105874527): ribosomal protein S6 kinase beta-1 isoform X1 [K04688; EC 2.7.11.1]
105867131: inhibitor of nuclear factor kappa-B kinase subunit alpha [K04467; EC 2.7.11.10]
CHUK (105873508): LOW QUALITY PROTEIN: inhibitor of nuclear factor kappa-B kinase subunit alpha [K04467; EC 2.7.11.10]
IKBKB (105878144): inhibitor of nuclear factor kappa-B kinase subunit beta isoform X1 [K07209; EC 2.7.11.10]
IKBKG (105867816): NF-kappa-B essential modulator isoform X1 [K07210]
NFKB1 (105874819): nuclear factor NF-kappa-B p105 subunit isoform X1 [K02580]
RELA (105878531): transcription factor p65 isoform X1 [K04735]
EGFR (105877217): epidermal growth factor receptor isoform X1 [K04361; EC 2.7.10.1]
GRB2 (105878936): growth factor receptor-bound protein 2 [K04364]
SOS2 (105867678): son of sevenless homolog 2 [K03099]
SOS1 (105884529): son of sevenless homolog 1 [K03099]
HRAS (105874032): GTPase HRas [K02833]
KRAS (105857286): GTPase KRas isoform X1 [K07827]
NRAS (105878710): GTPase NRas [K07828]
RAF1 (105882676): RAF proto-oncogene serine/threonine-protein kinase isoform X1 [K04366; EC 2.7.11.1]
MAP2K1 (105868083): dual specificity mitogen-activated protein kinase kinase 1 [K04368; EC 2.7.12.2]
MAP2K2 (105873938): dual specificity mitogen-activated protein kinase kinase 2 [K04369; EC 2.7.12.2]
MAPK6 (105870697): mitogen-activated protein kinase 1/3 [K04371; EC 2.7.11.24]
MAPK1 (105877796): mitogen-activated protein kinase 1 [K04371; EC 2.7.11.24]
MAPK3 (105871124): mitogen-activated protein kinase 3 [K04371; EC 2.7.11.24]
ELK1 (105862174): ETS domain-containing protein Elk-1 [K04375]
SP1 (105870777): transcription factor Sp1 [K04684]
ITGAV (105879310): integrin alpha-V isoform X1 [K06487]
ITGB3 (105863671): integrin beta-3 [K06493]
SRC (105866030): proto-oncogene tyrosine-protein kinase Src isoform X1 [K05704; EC 2.7.10.2]
RAC1 (105868254): ras-related C3 botulinum toxin substrate 1 isoform X1 [K04392]
RAC2 (105883746): ras-related C3 botulinum toxin substrate 2 isoform X1 [K07860]
RAC3 (105878067): ras-related C3 botulinum toxin substrate 3 isoform X1 [K07861]
RHOA (105874961): transforming protein RhoA [K04513]
105881031: transforming protein RhoA-like isoform X1 [K04513]
CGAS (105884657): cyclic GMP-AMP synthase [K17834; EC 2.7.7.86]
105858834: cyclic GMP-AMP synthase-like [K17834; EC 2.7.7.86]
STING1 (105862625): stimulator of interferon genes protein isoform X1 [K12654]
TBK1 (105880966): serine/threonine-protein kinase TBK1 isoform X1 [K05410; EC 2.7.11.10]
IRF3 (105865644): interferon regulatory factor 3 isoform X1 [K05411]
105874211: interferon alpha-10-like [K05414]
105874212: interferon alpha-10-like [K05414]
105874214: interferon alpha-4-like [K05414]
105874217: interferon alpha-10-like [K05414]
IFNB1 (105874210): interferon beta [K05415]
TNF (105858137): tumor necrosis factor isoform X1 [K03156]
TNFRSF1A (105869061): tumor necrosis factor receptor superfamily member 1A [K03158]
RIPK1 (105873484): receptor-interacting serine/threonine-protein kinase 1 [K02861; EC 2.7.11.1]
TRADD (105859037): tumor necrosis factor receptor type 1-associated DEATH domain protein [K03171]
TRAF5 (105880516): LOW QUALITY PROTEIN: TNF receptor-associated factor 5 [K09849]
TRAF2 (105882282): TNF receptor-associated factor 2 isoform X1 [K03173; EC 2.3.2.27]
IL1B (105859190): interleukin-1 beta [K04519]
IL1R1 (105857833): interleukin-1 receptor type 1 [K04386]
NFKBIA (105855502): NF-kappa-B inhibitor alpha [K04734]
105859340: C-C motif chemokine 2-like [K14624]
CCL5 (105882275): C-C motif chemokine 5 [K12499]
CXCL8 (105860250): interleukin-8 [K10030]
IL6 (105875882): interleukin-6 [K05405]
GNB1 (105877661): guanine nucleotide-binding protein G(I)/G(S)/G(T) subunit beta-1 [K04536]
GNB2 (105868427): guanine nucleotide-binding protein G(I)/G(S)/G(T) subunit beta-2 isoform X1 [K04537]
GNB3 (105869000): guanine nucleotide-binding protein G(I)/G(S)/G(T) subunit beta-3 isoform X2 [K07825]
GNB4 (105855818): guanine nucleotide-binding protein subunit beta-4 [K04538]
GNB5 (105870695): guanine nucleotide-binding protein subunit beta-5 [K04539]
GNG2 (105867677): guanine nucleotide-binding protein G(I)/G(S)/G(O) subunit gamma-2 [K07826]
GNG3 (105878586): guanine nucleotide-binding protein G(I)/G(S)/G(O) subunit gamma-3 [K04540]
GNG4 (105856485): guanine nucleotide-binding protein G(I)/G(S)/G(O) subunit gamma-4 [K04541]
GNG5 (105861782): guanine nucleotide-binding protein G(I)/G(S)/G(O) subunit gamma-5 [K04542]
GNG7 (105873983): guanine nucleotide-binding protein G(I)/G(S)/G(O) subunit gamma-7 [K04543]
GNG8 (109729970): guanine nucleotide-binding protein G(I)/G(S)/G(O) subunit gamma-8 [K04544]
GNG10 (109731176): guanine nucleotide-binding protein G(I)/G(S)/G(O) subunit gamma-10 [K04545]
GNG14 (105885526): guanine nucleotide-binding protein G(I)/G(S)/G(O) subunit gamma-12 [K04347]
GNG12 (105872857): guanine nucleotide-binding protein G(I)/G(S)/G(O) subunit gamma-12 [K04347]
GNG13 (109729570): guanine nucleotide-binding protein G(I)/G(S)/G(O) subunit gamma-13 [K04547]
GNGT1 (105867248): guanine nucleotide-binding protein G(T) subunit gamma-T1 [K04548]
GNGT2 (109729475): guanine nucleotide-binding protein G(I)/G(S)/G(O) subunit gamma-T2 [K04549]
GNAQ (105868697): guanine nucleotide-binding protein G(q) subunit alpha [K04634]
GNA11 (105873966): guanine nucleotide-binding protein subunit alpha-11 [K04635]
PLCB1 (105861219): 1-phosphatidylinositol 4,5-bisphosphate phosphodiesterase beta-1 [K05858; EC 3.1.4.11]
PLCB3 (105878468): 1-phosphatidylinositol 4,5-bisphosphate phosphodiesterase beta-3 [K05858; EC 3.1.4.11]
PLCB2 (105872433): 1-phosphatidylinositol 4,5-bisphosphate phosphodiesterase beta-2 isoform X1 [K05858; EC 3.1.4.11]
PLCB4 (105880040): 1-phosphatidylinositol 4,5-bisphosphate phosphodiesterase beta-4 [K05858; EC 3.1.4.11]
ITPR1 (105869384): LOW QUALITY PROTEIN: inositol 1,4,5-trisphosphate receptor type 1 [K04958]
ITPR2 (105857276): inositol 1,4,5-trisphosphate receptor type 2 isoform X1 [K04959]
ITPR3 (105861402): inositol 1,4,5-trisphosphate receptor type 3 [K04960]
CALM2 (105867016): calmodulin [K02183]
CALM1 (105876291): calmodulin [K02183]
CALM3 (105869569): calmodulin [K02183]
105870055: calmodulin-like [K02183]
CALML6 (105877681): LOW QUALITY PROTEIN: calmodulin-like protein 6 [K02183]
105858210: calmodulin-alpha-like [K02183]
CALML4 (105873434): calmodulin-like protein 4 [K02183]
PPP3CB (105868798): serine/threonine-protein phosphatase 2B catalytic subunit beta isoform isoform X1 [K04348; EC 3.1.3.16]
PPP3CA (105863295): serine/threonine-protein phosphatase 2B catalytic subunit alpha isoform isoform X1 [K04348; EC 3.1.3.16]
PPP3CC (105857150): serine/threonine-protein phosphatase 2B catalytic subunit gamma isoform isoform X1 [K04348; EC 3.1.3.16]
PPP3R1 (105863245): calcineurin subunit B type 1 isoform X1 [K06268]
PPP3R2 (105873751): calcineurin subunit B type 2 [K06268]
NFATC1 (105884723): nuclear factor of activated T-cells, cytoplasmic 1 isoform X1 [K04446]
NFATC2 (105872262): nuclear factor of activated T-cells, cytoplasmic 2 isoform X1 [K17332]
NFATC3 (105858914): nuclear factor of activated T-cells, cytoplasmic 3 isoform X1 [K17333]
NFATC4 (105866622): nuclear factor of activated T-cells, cytoplasmic 4 isoform X1 [K17334]
PTGS2 (105855505): prostaglandin G/H synthase 2 isoform X1 [K11987; EC 1.14.99.1]
GNAI2 (105874990): guanine nucleotide-binding protein G(i) subunit alpha-2 [K04630]
GNAI3 (105864008): guanine nucleotide-binding protein G(k) subunit alpha [K04630]
GNAI1 (105879338): guanine nucleotide-binding protein G(i) subunit alpha-1 [K04630]
GNAO1 (105866545): guanine nucleotide-binding protein G(o) subunit alpha isoform X1 [K04534]
ADCY1 (105870668): LOW QUALITY PROTEIN: adenylate cyclase type 1 [K08041; EC 4.6.1.1]
ADCY2 (105859934): adenylate cyclase type 2 [K08042; EC 4.6.1.1]
ADCY3 (105884349): adenylate cyclase type 3 [K08043; EC 4.6.1.1]
ADCY4 (105866617): adenylate cyclase type 4 isoform X1 [K08044; EC 4.6.1.1]
ADCY5 (105879870): LOW QUALITY PROTEIN: adenylate cyclase type 5 [K08045; EC 4.6.1.1]
ADCY6 (105867497): adenylate cyclase type 6 isoform X1 [K08046; EC 4.6.1.1]
ADCY7 (105884745): adenylate cyclase type 7 isoform X1 [K08047; EC 4.6.1.1]
ADCY8 (105882731): adenylate cyclase type 8 isoform X1 [K08048; EC 4.6.1.1]
ADCY9 (105859653): adenylate cyclase type 9 isoform X2 [K08049; EC 4.6.1.1]
PRKACA (105867963): cAMP-dependent protein kinase catalytic subunit alpha isoform X1 [K04345; EC 2.7.11.11]
PRKACB (105861780): cAMP-dependent protein kinase catalytic subunit beta isoform X2 [K04345; EC 2.7.11.11]
105881608: C-C motif chemokine 3-like [K05408]
105881899: C-C motif chemokine 3-like [K05408]
105882215: C-C motif chemokine 3-like [K05408]
105881712: C-C motif chemokine 4 isoform X1 [K12964]
CX3CL1 (105863892): fractalkine [K05508]
GNA12 (105868406): guanine nucleotide-binding protein subunit alpha-12 isoform X1 [K04346]
GNA13 (105861706): guanine nucleotide-binding protein subunit alpha-13 [K04639]
ARHGEF1 (105867983): rho guanine nucleotide exchange factor 1 isoform X1 [K12330]
ARHGEF11 (105873101): rho guanine nucleotide exchange factor 11 isoform X1 [K12331]
ARHGEF12 (105875996): rho guanine nucleotide exchange factor 12 isoform X1 [K07532]
AKAP13 (105876518): A-kinase anchor protein 13 isoform X1 [K16529]
ROCK1 (105860971): rho-associated protein kinase 1 isoform X1 [K04514; EC 2.7.11.39]
ROCK2 (105880217): rho-associated protein kinase 2 isoform X1 [K17388; EC 2.7.11.39]
CTNNB1 (105874413): catenin beta-1 [K02105]
PTGER1 (105867915): prostaglandin E2 receptor EP1 subtype [K04258]
PTGER2 (105867692): prostaglandin E2 receptor EP2 subtype isoform X1 [K04259]
PTGER3 (105884236): prostaglandin E2 receptor EP3 subtype isoform X1 [K04260]
PTGER4 (105878396): prostaglandin E2 receptor EP4 subtype [K04261]
GNAS (105874518): guanine nucleotide-binding protein G(s) subunit alpha [K04632]
105874520: guanine nucleotide-binding protein G(s) subunit alpha [K04632]
GSK3B (105879917): glycogen synthase kinase-3 beta isoform X1 [K03083; EC 2.7.11.26]
CCND1 (105867511): G1/S-specific cyclin-D1 [K04503]
MYC (105882748): myc proto-oncogene protein isoform X1 [K04377]
IL6R (105873204): interleukin-6 receptor subunit alpha [K05055]
JAK1 (105872820): tyrosine-protein kinase JAK1 [K11217; EC 2.7.10.2]
STAT3 (105859419): signal transducer and activator of transcription 3 isoform X1 [K04692]
VEGFA (105875869): vascular endothelial growth factor A [K05448]
MAP2K6 (105861678): dual specificity mitogen-activated protein kinase kinase 6 isoform X1 [K04433; EC 2.7.12.2]
MAPK13 (105861389): mitogen-activated protein kinase 13 [K04441; EC 2.7.11.24]
MAPK14 (105861390): mitogen-activated protein kinase 14 isoform X1 [K04441; EC 2.7.11.24]
MAPK11 (105885016): mitogen-activated protein kinase 11 isoform X1 [K04441; EC 2.7.11.24]
MAPK12 (105885017): mitogen-activated protein kinase 12 [K04441; EC 2.7.11.24]
CREB1 (105864304): cyclic AMP-responsive element-binding protein 1 isoform X1 [K05870]
ATF2 (105865052): LOW QUALITY PROTEIN: cyclic AMP-dependent transcription factor ATF-2 [K04450]
ATF4 (105858535): cyclic AMP-dependent transcription factor ATF-4 [K04374]
CREB3L3 (105873936): cyclic AMP-responsive element-binding protein 3-like protein 3 isoform X1 [K09048]
CREB3 (105874305): cyclic AMP-responsive element-binding protein 3 [K09048]
CREB3L1 (105885209): cyclic AMP-responsive element-binding protein 3-like protein 1 isoform X1 [K09048]
CREB3L4 (105885942): cyclic AMP-responsive element-binding protein 3-like protein 4 [K09048]
CREB3L2 (105859108): cyclic AMP-responsive element-binding protein 3-like protein 2 [K09048]
CREB5 (105855129): cyclic AMP-responsive element-binding protein 5 [K09047]
ATF6B (105858143): cyclic AMP-dependent transcription factor ATF-6 beta isoform X1 [K09049]
CXCL12 (105863684): stromal cell-derived factor 1 isoform X1 [K10031]
CXCR4 (105857645): C-X-C chemokine receptor type 4 [K04189]
PRKCA (105861618): protein kinase C alpha type isoform X1 [K02677; EC 2.7.11.13]
PRKCB (105879718): protein kinase C beta type isoform X1 [K19662; EC 2.7.11.13]
PRKCG (105874723): protein kinase C gamma type [K19663; EC 2.7.11.13]
PTK2B (105877126): protein-tyrosine kinase 2-beta isoform X1 [K05871; EC 2.7.10.2]
PTK2 (105855154): focal adhesion kinase 1 [K05725; EC 2.7.10.2]
BCAR1 (105875451): breast cancer anti-estrogen resistance protein 1 isoform X1 [K05726]
CRKL (105877776): crk-like protein [K04438]
CRK (105857910): adapter molecule crk isoform X1 [K04438]
PXN (105866870): paxillin isoform X7 [K05760]
IL10RA (105876063): interleukin-10 receptor subunit alpha [K05134]
IL10RB (109729198): interleukin-10 receptor subunit beta isoform X1 [K05135]
105857650: C-X-C chemokine receptor type 2-like [K05050]
105857653: C-X-C chemokine receptor type 2-like [K05050]
105857711: C-X-C chemokine receptor type 2-like [K05050]
CXCR2 (105857712): C-X-C chemokine receptor type 2 [K05050]
CCR1 (105874444): C-C chemokine receptor type 1 [K04176]
CCR3 (105874442): C-C chemokine receptor type 3 [K04178]
TAP1 (105886022): antigen peptide transporter 1 isoform X1 [K05653; EC 7.4.2.14]
TAP2 (105886025): antigen peptide transporter 2 [K05654; EC 7.4.2.14]
TAPBP (105886000): tapasin isoform X1 [K08058]
PDIA3 (105872529): protein disulfide-isomerase A3 [K08056; EC 5.3.4.1]
105877546: calreticulin-like isoform X1 [K08057]
CALR (105885495): calreticulin [K08057]
105855949: MHC class I antigen [K06751]
105855951: MHC class I antigen [K06751]
105870762: MHC class I antigen [K06751]
105870764: MHC class I antigen [K06751]
105870765: MHC class I antigen [K06751]
105870766: MHC class I antigen [K06751]
105870767: MHC class I antigen [K06751]
105858107: MHC class I antigen [K06751]
B2M (105872549): beta-2-microglobulin [K08055]
105874194: cyclin-dependent kinase inhibitor 2A [K06621]
MDM2 (105884627): LOW QUALITY PROTEIN: E3 ubiquitin-protein ligase Mdm2 [K06643; EC 2.3.2.27]
TP53 (105877486): cellular tumor antigen p53 [K04451]
CDKN1A (105861439): cyclin-dependent kinase inhibitor 1 [K06625]
CDK4 (105877995): cyclin-dependent kinase 4 [K02089; EC 2.7.11.22]
CDK6 (105879410): cyclin-dependent kinase 6 [K02091; EC 2.7.11.22]
RB1 (105855966): retinoblastoma-associated protein isoform X1 [K06618]
E2F1 (105866012): transcription factor E2F1 [K17454]
E2F2 (105863547): transcription factor E2F2 isoform X1 [K09389]
E2F3 (105865199): transcription factor E2F3 isoform X1 [K06620]
FASLG (105871667): tumor necrosis factor ligand superfamily member 6 [K04389]
FAS (105871657): tumor necrosis factor receptor superfamily member 6 [K04390]
FADD (105867530): FAS-associated death domain protein [K02373]
CASP8 (105856959): caspase-8 [K04398; EC 3.4.22.61]
BID (105861876): BH3-interacting domain death agonist isoform X1 [K04726]
BAX (105865602): apoptosis regulator BAX isoform X2 [K02159]
BAK1 (105861442): bcl-2 homologous antagonist/killer isoform X1 [K14021]
105883029: cytochrome c [K08738]
CYCS (105875906): cytochrome c [K08738]
105876468: cytochrome c [K08738]
CASP9 (105870442): caspase-9 [K04399; EC 3.4.22.62]
CASP3 (105882502): caspase-3 isoform X2 [K02187; EC 3.4.22.56]
105880624: caspase 3 [K02187; EC 3.4.22.56]

Compounds on the reference map, across all species
Calcium cation; Diacylglycerol; Prostaglandin E2; D-myo-Inositol 1,4,5-trisphosphate; Phosphatidylinositol-3,4,5-trisphosphate; Cyclic GMP-AMP

The pathway described above: Human cytomegalovirus infection - Microcebus murinus (gray mouse lemur)
KEGG pathway mmur05163
Class: Human Diseases > Infectious disease: viral

Human cytomegalovirus (HCMV) is an enveloped, double-stranded DNA virus that is a member of beta-herpesvirus family. HCMV is best known for causing significant morbidity and mortality in immunocompromised populations. As with other herpesviruses, HCMV gB and gH/gL envelope glycoproteins are essential for virus entry. HCMV gB could activate the PDGFRA, and induce activation of the oncogenic PI3-K/AKT pathway. Though it is unlikely that HCMV by itself can act as an oncogenic factor, HCMV may have an oncomodulatory role, to catalyze an oncogenic process that has already been initiated. US28, one of the four HCMV-encoded vGPCRs (US27, US28, UL33 and UL78), also has a specific role in the oncomodulatory properties. In addition, HCMV has developed numerous mechanisms for manipulating the host immune system. The virally encoded US2, US3, US6 and US11 gene products all interfere with major histocompatibility complex (MHC) class I antigen presentation. HCMV encodes several immediate early (IE) antiapoptotic proteins (IE1, IE2, vMIA and vICA). These proteins might avoid immune clearance of infected tumor cells by cytotoxic lymphocytes and NK cells.

Related pathways
Arachidonic acid metabolism; Proteasome; MAPK signaling pathway; NF-kappa B signaling pathway; Cell cycle; mTOR signaling pathway; PI3K-Akt signaling pathway; Apoptosis; Antigen processing and presentation; Cytosolic DNA-sensing pathway; JAK-STAT signaling pathway; TNF signaling pathway; Regulation of actin cytoskeleton
